EMBL GEMs Endozoicomonas montiporae CL 33: Lipopolysaccharide Biosynthesis / Recycling
Organism: Endozoicomonas montiporae CL 33
38 reactions and 26 genes.
The model file names no subsystems; reactions are grouped by the subsystem or pathway that their identifiers have in BiGG, VMH, KEGG or MetaCyc, so a group may be only a fragment of its pathway.

reaction | equation | compartment | EC | gene rule | PMID
KDOPS: 3-deoxy -D-manno-octulosonic -acid 8-phosphate synthase | D-Arabinose 5-phosphate + H2O + Phosphoenolpyruvate => 3-Deoxy-D-manno-octulosonate 8-phosphate + Phosphate | cytosol | 2.5.1.55 | WP_034873617.1 | -
KDOPP: 3-deoxy-manno-octulosonate-8-phosphatase | H2O + 3-Deoxy-D-manno-octulosonate 8-phosphate => 3-Deoxy-D-manno-2-octulosonate + Phosphate | cytosol | 3.1.3.45 | WP_051790455.1 | -
KDOCT2: 3-deoxy-manno-octulosonate cytidylyltransferase | CTP + 3-Deoxy-D-manno-2-octulosonate => CMP-3-deoxy-D-manno-octulosonate + Diphosphate | cytosol | 2.7.7.38 | WP_034872502.1 | -
MOAT: 3-deoxy-D-manno-octulosonic acid transferase | CMP-3-deoxy-D-manno-octulosonate + 2,3,2'3'-Tetrakis(beta-hydroxymyristoyl)-D-glucosaminyl-1,6-beta-D-glucosamine 1,4'-bisphosphate => CMP + H+ + KDO-lipid IV(A) | cytosol | 2.4.99.12 | WP_034875837.1 | -
MOAT2: 3-deoxy-D-manno-octulosonic acid transferase | CMP-3-deoxy-D-manno-octulosonate + KDO-lipid IV(A) => CMP + H+ + KDO(2)-lipid IV(A) | cytosol | 2.4.99.13 | WP_034875837.1 | -
EDTXS1: Endotoxin Synthesis (lauroyl transferase) | Dodecanoyl-ACP (n-C12:0ACP) + KDO(2)-lipid IV(A) => Acyl carrier protein + KDO(2)-lipid IV(A) with laurate | cytosol | 2.3.1.241 | WP_082212134.1 | -
UAGAAT: UDP-N-acetylglucosamine acyltransferase | (R)-3-Hydroxytetradecanoyl-[acyl-carrier protein] + UDP-N-acetyl-D-glucosamine <=> Acyl carrier protein + UDP-3-O-(3-hydroxytetradecanoyl)-N-acetylglucosamine | cytosol | 2.3.1.129 | WP_034873614.1 or (WP_034872521.1 and WP_034873614.1) | -
UHGADA: UDP-3-O-acetylglucosamine deacetylase | H2O + UDP-3-O-(3-hydroxytetradecanoyl)-N-acetylglucosamine => Acetate + UDP-3-O-(3-hydroxytetradecanoyl)-D-glucosamine | cytosol | 3.5.1.108 | WP_034877239.1 | -
U23GAAT: UDP-3-O-(3-hydroxymyristoyl)glucosamine acyltransferase | (R)-3-Hydroxytetradecanoyl-[acyl-carrier protein] + UDP-3-O-(3-hydroxytetradecanoyl)-D-glucosamine => Acyl carrier protein + H+ + UDP-2,3-bis(3-hydroxytetradecanoyl)glucosamine | cytosol | 2.3.1.191 | WP_034873125.1 | -
LPADSS: Lipid A disaccaride synthase | 2,3-Bis(3-hydroxytetradecanoyl)-beta-D-glucosaminyl 1-phosphate + UDP-2,3-bis(3-hydroxytetradecanoyl)glucosamine => H+ + Lipid A Disaccharide + UDP | cytosol | 2.4.1.182 | WP_034873127.1 | -
TDSK: Tetraacyldisaccharide 4'kinase | ATP + Lipid A Disaccharide => ADP + H+ + 2,3,2'3'-Tetrakis(beta-hydroxymyristoyl)-D-glucosaminyl-1,6-beta-D-glucosamine 1,4'-bisphosphate | cytosol | 2.7.1.130 | WP_034872499.1 | -
USHD: UDP-sugar hydrolase | H2O + UDP-2,3-bis(3-hydroxytetradecanoyl)glucosamine => 2 H+ + 2,3-Bis(3-hydroxytetradecanoyl)-beta-D-glucosaminyl 1-phosphate + UMP | cytosol | 3.6.1.54 | WP_034873225.1 or WP_034879315.1 | -
EDTXS2: Endotoxin Synthesis (myristoyl transferase) | KDO(2)-lipid IV(A) with laurate + Myristoyl-ACP (n-C14:0ACP) => Acyl carrier protein + KDO(2)-lipid (A) | cytosol | 2.3.1.243 | - | -
HEPT1: Heptosyltransferase I (LPS core synthesis) | ADP-L-glycero-D-manno-heptose + KDO(2)-lipid (A) => ADP + H+ + Heptosyl-kdo2-lipidA | cytosol | 2.4 | WP_034879364.1 | -
HEPT2: Heptosyltransferase II (LPS core synthesis) | ADP-L-glycero-D-manno-heptose + Heptosyl-kdo2-lipidA => ADP + H+ + Heptosyl-heptosyl-kdo2-lipidA | cytosol | 2 | WP_086936455.1 | -
GLCTR4: Glucosyltransferase (LPS core synthesis) (glucosyl-(1->4Hep1)-heptosyl-(1->3)-heptosyl-(1->5)-kdo2-lipidA) | Heptosyl-heptosyl-kdo2-lipidA + UDPglucose => H+ + UDP + Glucosyl-heptosyl-heptosyl-kdo2-lipidA | cytosol | - | - | -
HEPT5: Heptosyltransferase (LPS core synthesis) (heptosyl-(1->3Hep2)-glucosyl-(1->4Hep1)-heptosyl-(1->3)-heptosyl-(1->5)-kdo2-lipidA) | ADP-L-glycero-D-manno-heptose + Glucosyl-heptosyl-heptosyl-kdo2-lipidA => ADP + H+ + Heptosyl-glucosyl-heptosyl-heptosyl-kdo2-lipidA | cytosol | - | - | -
GM1LIPAabcpp: Geobacter metallireucens modelified lipid A transport via ABC system (periplasm) | ATP [cytosol] + H2O [cytosol] + Heptosyl-glucosyl-heptosyl-heptosyl-kdo2-lipidA [cytosol] => ADP [cytosol] + H+ [cytosol] + Phosphate [cytosol] + Heptosyl-glucosyl-heptosyl-heptosyl-kdo2-lipidA [periplasm] | several | - | WP_082212247.1 | -
LA4NTGM1pp: 4-amino-4-deoxy-L-arabinotransferase (LPS lipid A modification, periplasmic face of membrane)) | Undecaprenyl phosphate-4-amino-4-deoxy-L-arabinose + Heptosyl-glucosyl-heptosyl-heptosyl-kdo2-lipidA => Undecaprenyl phosphate + 4-Amino-4-deoxy-L-arabinose modified core oligosaccharide lipid A (G. metallireducens, variant 1) | periplasm | - | WP_082212285.1 | -
GM1LIPAabctex: G. metallireducens core lipid A transport via ABC system (periplasm to extracellular) | ATP [cytosol] + H2O [cytosol] + 4-Amino-4-deoxy-L-arabinose modified core oligosaccharide lipid A (G. metallireducens, variant 1) [periplasm] => ADP [cytosol] + H+ [cytosol] + Phosphate [cytosol] + 4-Amino-4-deoxy-L-arabinose modified core oligosaccharide lipid A (G. metallireducens, variant 1) [extracellular space] | several | - | - | -
UDCPPtppi: Undecaprenyl phosphate transport (cytoplasm to periplasm) | Undecaprenyl phosphate [periplasm] => Undecaprenyl phosphate [cytosol] | several | - | - | -
UPLA4FNT: Undecaprenyl phosphate-L-Ara4FN transferase | Undecaprenyl phosphate + Uridine 5''-diphospho-{beta}-4-deoxy-4-formamido-L-arabinose => Undecaprenyl phosphate-4-amino-4-formyl-L-arabinose + UDP | cytosol | - | WP_034877548.1 | -
UPLA4FNF: Undecaprenyl phosphate-L-Ara4FN formylase | H2O + Undecaprenyl phosphate-4-amino-4-formyl-L-arabinose => Formate + Undecaprenyl phosphate-4-amino-4-deoxy-L-arabinose | cytosol | - | - | -
ULA4Ntppi: Transport (cytoplasm to periplasm) | Undecaprenyl phosphate-4-amino-4-deoxy-L-arabinose [cytosol] => Undecaprenyl phosphate-4-amino-4-deoxy-L-arabinose [periplasm] | several | - | - | -
LIPAabcpp: Lipid A transport via ABC system (periplasm) | ATP [cytosol] + H2O [cytosol] + KDO(2)-lipid (A) [cytosol] => ADP [cytosol] + H+ [cytosol] + Phosphate [cytosol] + KDO(2)-lipid (A) [periplasm] | several | - | WP_034879623.1 or WP_082212247.1 | -
LIPAtex: Lipid A transport via vector (periplasm to extracellular) | KDO(2)-lipid (A) [periplasm] => KDO(2)-lipid (A) [extracellular space] | several | - | - | -
EDTXS3: Endotoxin Synthesis (palmitoleoyl ACP) | Cis-hexadec-9-enoyl-[acyl-carrier protein] (n-C16:1) + KDO(2)-lipid IV(A) => Acyl carrier protein + KDO(2)-lipid IV(A) with palmitoleoyl | cytosol | - | WP_082212134.1 | -
EDTXS4: Endotoxin Synthesis (myristoyl transferase) | KDO(2)-lipid IV(A) with palmitoleoyl + Myristoyl-ACP (n-C14:0ACP) => Acyl carrier protein + Cold adapted KDO(2)-lipid (A) | cytosol | - | - | -
LIPACabcpp: Lipid (cold) A transport via ABC system (periplasm) | ATP [cytosol] + H2O [cytosol] + Cold adapted KDO(2)-lipid (A) [cytosol] => ADP [cytosol] + H+ [cytosol] + Phosphate [cytosol] + Cold adapted KDO(2)-lipid (A) [periplasm] | several | - | WP_034879623.1 | -
CLIPAtex: Cold lipid A transport via vector (periplasm to extracellular) | Cold adapted KDO(2)-lipid (A) [periplasm] => Cold adapted KDO(2)-lipid (A) [extracellular space] | several | - | - | -
S7PI: Sedoheptulose 7-phosphate isomerase | Sedoheptulose 7-phosphate => D-Glycero-D-manno-heptose 7-phosphate | cytosol | 5.3.1.28 | WP_034877211.1 or WP_034878977.1 or WP_034879050.1 | -
GMHEPK: D-glycero-D-manno-heptose 7-phosphate kinase | ATP + D-Glycero-D-manno-heptose 7-phosphate => ADP + D-Glycero-D-manno-heptose 1,7-bisphosphate + H+ | cytosol | - | WP_034875881.1 or WP_051789754.1 | -
GMHEPPA: D-glycero-D-manno-heptose 1,7-bisphosphate phosphatase | D-Glycero-D-manno-heptose 1,7-bisphosphate + H2O => D-Glycero-D-manno-heptose 1-phosphate + Phosphate | cytosol | - | - | -
GMHEPAT: D-glycero-D-manno-hepose 1-phosphate adenyltransferase | ATP + D-Glycero-D-manno-heptose 1-phosphate + H+ => ADP-D-glycero-D-manno-heptose + Diphosphate | cytosol | 2.7.7.70 | WP_034875881.1 or WP_051789754.1 | -
AGMHE: ADP-D-glycero-D-manno-heptose epimerase | ADP-D-glycero-D-manno-heptose => ADP-L-glycero-D-manno-heptose | cytosol | 5.1.3.20 | - | -
UDPGDC: UDP-glucuronate C-4'' decarboxylase | NAD+ + UDP-D-glucuronate => CO2 + NADH + UDP-4-keto-pyranose | cytosol | 1.1.1.305 | WP_034877112.1 | -
UDPKAAT: UDP-4''-ketopentose:UDP-4-amino-4-deoxy-L-arabinose aminotransferase | L-Glutamate + UDP-4-keto-pyranose <=> 2-Oxoglutarate + Uridine 5''-diphospho-{beta}-4-deoxy-4-amino-L-arabinose | cytosol | 2.6.1.87 | WP_034873337.1 | -
ULA4NFT: UDP-L-Ara4N formyltransferase | 10-Formyltetrahydrofolate + Uridine 5''-diphospho-{beta}-4-deoxy-4-amino-L-arabinose => H+ + 5,6,7,8-Tetrahydrofolate + Uridine 5''-diphospho-{beta}-4-deoxy-4-formamido-L-arabinose | cytosol | 2.1.2.13 | WP_034877112.1 | -